# Cellular respiration > oxidative phosphorylation > NADH dehydrogenase complex > assembly > assembly factor (CIAF1)

Organism: Digitaria exilis
Source: MapMan bin assignment (PLAZA 5.0)

Genes assigned to this bin (2):
- Dexi9B01G0047220
- DexiUA01G0015880

Identifier: 2.4.1.5.1
Parent bin: Cellular respiration > oxidative phosphorylation > NADH dehydrogenase complex > assembly
